Coenzyme metabolism > NAD/NADP biosynthesis > NAD synthase
Calamus simplicifolius, MapMan bin assignment (PLAZA 5.0)

Identifier: 7.9.4
Parent bin: Coenzyme metabolism > NAD/NADP biosynthesis

Genes assigned to this bin (1):
- CALSI_Maker00005878
